N-acetylneuraminate metabolism in Cellulomonas gilvus ATCC 13127

Class: Amino-sugar metabolism. Proteins placed by automatic annotation (unreviewed entries).

Member: N-acylneuraminate cytidylyltransferase (EC 2.7.7.43). Genes: Celgi_1078 (F8A0X5)
  an N-acylneuraminate + CTP = a CMP-N-acyl-beta-neuraminate + diphosphate [RHEA:11344]
